1,6-anhydro-N-acetylmuramate degradation in Sediminihaliea albiluteola

Class: Amino-sugar metabolism. Proteins placed by automatic annotation (unreviewed entries).

Member: anhydro-N-acetylmuramic acid kinase (EC 2.7.1.170). Genes: anmK (H2508_13410, A0A7W2YK00)
  1,6-anhydro-N-acetyl-beta-muramate + ATP + H2O = N-acetyl-D-muramate 6-phosphate + ADP + H(+) [RHEA:24952]
